225915.5 (emmamglass/ProbioticsAndWomensHealth), a genome-scale metabolic model of Paenibacillus timonensis: subsystems with one or two reactions
The model file names no subsystems; reactions are grouped by the subsystem or pathway that their identifiers have in BiGG, VMH, KEGG or MetaCyc, so a group may be only a fragment of its pathway.
Gene identifiers with a prefix, such as kpnk:BN49_2708, appear to be sequence matches in KEGG and can belong to other species.

lactose degradation II
1. 3-Ketolactose Hydrolase, EC 3.2.1.23
   3-Ketolactose + H2O <=> beta-D-Glucose + 3-Keto-beta-D-galactose  (cytosol)
   Genes: kpnk:BN49_2708 or pms:KNP414_06207 or pbj:VN24_18175 or paeh:H70357_09290 or tth:TT_P0220 or tsc:TSC_c19250 or taj:C1A40_05145 or fls:GLV81_10835

Phosphonate and phosphinate metabolism
1. acetyl-CoA:demethylphosphinothricin N-acetyltransferase, EC 2.3.1.-, 2.3.1.183
   Demethylphosphinothricin + Acetyl-CoA <=> N-Adpt + CoA + H+  (cytosol)
   Genes: rbs:RHODOSMS8_00830 or mmw:Mmwyl1_0488 or strc:AA958_19955

Glycosphingolipid biosynthesis - ganglio series
1. N-Acetyl-D-galactosaminyl-(N-acetylneuraminyl)-D-galactosyl-D- glucosylceramide N-acetylhexosaminohydrolase, EC 3.2.1.52
   GM2 + H2O <=> N-Acetyl-beta-D-galactosamine + GM3  (cytosol)
   Genes: pchi:PC41400_19405 or plw:D5F53_20260

Polyketide sugar unit biosynthesis
1. dTDP-4-oxo-2,6-dideoxy-D-glucose:NADP+ 3-oxidoreductase, EC 1.1.1.-
   dTDP-3,4-dioxo-2,6-dideoxy-D-glucose + NADPH + H+ <=> dTDP-4-oxo-2,6-dideoxy-D-glucose + NADP  (cytosol)
   Genes: slx:SLAV_40170
2. Dtdp-3-Amino-3,4,6-Trideoxy-D-Glucose:2-Oxoglutarate Aminotransferase, EC 2.6.1.-
   dTDP-3-oxo-4,6-dideoxy-D-glucose + L-Glutamate <=> dTDP-3-amino-3,4,6-trideoxy-D-glucose + 2-Oxoglutarate  (cytosol)
   Genes: salj:SMD11_1659

Biosynthesis of type II polyketide products
1. R09354
   Plicamycin => 4'-keto-mithramycin + 2 H+  (cytosol)
   Genes: ag:CAK50787

Biosynthesis of unsaturated fatty acids
1. rxn07573, EC 1.1.1.-
   3-Oxostearoyl-CoA + NADPH + H+ <=> 3-Hydroxystearoyl-CoA + NADP  (cytosol)
   Genes: palb:EJC50_24775 or vdi:Vdis_1620 or abac:LuPra_04426 or pdh:B9T62_21905 or pdu:PDUR_20445 or spoa:EQM13_17665 or btro:FJR70_02365 or sta:STHERM_c11820 or plut:EI981_18025 or abas:ACPOL_1082 or paee:R70331_30815 or pbd:PBOR_13930 or paru:CYR75_02560 or ptx:ABW99_02020 or pgm:PGRAT_01330 or dwd:DSCW_59070 or bfm:BP422_08815 or bson:S101395_04718 or bbe:BBR47_56790 or dwd:DSCW_59060 or plut:EI981_17475 or plen:EIM92_08780

Naphthalene degradation
1. Alcohol:Nad+ Oxidoreductase, EC 1.1.1.1
   (2-Naphthyl)methanol + NAD <=> 2-Naphthaldehyde + NADH + H+  (cytosol)
   Genes: bbe:BBR47_08010 or plen:EIM92_13435 or reh:H16_B1699
2. 1-Hydroxymethylnaphthalene:Nad+ Oxidoreductase, EC 1.1.1.1
   1-Naphthalenemethanol + NAD <=> 1-Naphthaldehyde + NADH + H+  (cytosol)
   Genes: bbe:BBR47_08010 or plen:EIM92_13435 or reh:H16_B1699

acetyl-CoA fermentation to butanoate II
1. (S)-3-Hydroxybutanoyl-CoA:NADP+ oxidoreductase, EC 1.1.1.157, 1.1.1.36
   3-Hydroxybutanoyl-CoA + NADP <=> Acetoacetyl-CoA + NADPH + H+  (cytosol)
   Genes: plut:EI981_10580

superpathway of seleno-compound metabolism
1. O3-Acetyl-L-serine acetate-lyase (adding hydrogen sulfide), EC 2.5.1.47
   O-Acetyl-L-serine + Selenide <=> Selenocysteine + Acetate  (cytosol)
   Genes: pfla:Pflav_073950 or plen:EIM92_09620 or plen:EIM92_04340

Carbon fixation pathways in prokaryotes
1. Nadh-Dependent Fumarate Reductase, EC 1.3.1.6
   NAD + Succinate <=> NADH + H+ + Fumarate  (cytosol)
   Genes: aae:aq_835
2. Propanoyl-Coa:Nadp+ 2-Oxidoreductase, Nucleus, EC 1.3.1.-, 1.3.1.84
   NADP + Propionyl-CoA <=> NADPH + H+ + Acrylyl-CoA  (cytosol)
   Genes: plut:EI981_17335

molybdenum cofactor biosynthesis
1. ATP:molybdopterin adenylyltransferase, EC 2.7.7.75
   Molybdopterin + ATP <=> 5'-O-{[({[(5aR,8R,9aR)-2-amino-4-oxo-6-sulfanyl-7-sulfido-3,5,5a,8,9a,10-hexahydro-4H-pyrano[3,2-g]pteridin-8-yl]methoxy}phosphinato)oxy]phosphinato}adenosine + PPi  (cytosol)
   Genes: pkb:B4V02_18995 or plen:EIM92_17365
2. Adenylyl-Molybdopterin:Molybdate Molybdate Transferase (Amp-Forming), EC 2.10.1.1
   Molybdate + 5'-O-{[({[(5aR,8R,9aR)-2-amino-4-oxo-6-sulfanyl-7-sulfido-3,5,5a,8,9a,10-hexahydro-4H-pyrano[3,2-g]pteridin-8-yl]methoxy}phosphinato)oxy]phosphinato}adenosine + H+ <=> Mo-molybdopterin + H2O + AMP  (cytosol)
   Genes: malg:MALG_02815 or dde:Dde_3228 or iva:Isova_2221 or aai:AARI_04680 or plut:EI981_11615 or stha:NCTC11429_03977 or lxl:KDY119_02433 or jaz:YQ44_04480

D-Alanine metabolism
1. ALAR, EC 5.1.1.1
   L-Alanine <=> D-Alanine  (cytosol)
   Genes: plut:EI981_22075 or rrs:RoseRS_2559 or pbj:VN24_07185
2. ALAALAr, EC 6.3.2.4
   2 D-Alanine + ATP => ADP + Phosphate + H+ + Ala-Ala  (cytosol)
   Genes: pbk:Back11_18160 or csu:CSUB_C0972 or plen:EIM92_00260

Butirosin and neomycin biosynthesis
1. FMN reductase, EC 1.5.1.-, 1.5.1.29, 1.5.1.38
   NADPH + FMN + H+ <=> NADP + FMNH2  (cytosol)
   Genes: gym:GYMC10_3089 or plen:EIM92_01325 or arh:AHiyo8_35660 or cid:P73_2004 or plut:EI981_02970
2. R08911, EC 5.1.3.-
   Butirosin B <=> Butirosin A  (cytosol)
   Genes: ag:BAE07070

Penicillin and cephalosporin biosynthesis
1. Cephalosporin-C acetylhdrolase, EC 3.1.1.41
   Cephalosporin C + H2O <=> Deacetylcephalosporin C + Acetate + H+  (cytosol)
   Genes: pbj:VN24_15660 or tco:Theco_1700 or plen:EIM92_12155 or pbv:AR543_20345

Ether lipid metabolism
1. R07385, EC 3.1.4.4
   Plasmenylethanolamine + H2O <=> 2-Acyl-1-(1-alkenyl)-sn-glycero-3-phosphate + H+ + Aminoethanol  (cytosol)
   Genes: mej:Q7A_425 or fsi:Flexsi_0525

Aminoacyl-tRNA biosynthesis
1. Glu-Trna(Gln):L-Glutamine Amido-Ligase(Adp-Forming), EC 6.3.5.7
   Glu-tRNA(Gln) + H2O + ATP + L-Glutamine <=> Gln-tRNA(Gln) + ADP + Phosphate + L-Glutamate + H+  (cytosol)
   Genes: ert:EUR_22340 or pyg:AWM70_15420 or sale:EPH95_03625 or pyg:AWM70_15430 or plut:EI981_24275
2. Asp-tRNA(Asn):L-glutamine amido-ligase (ADP-forming), EC 6.3.5.6
   Asn-tRNA(Asn) + ADP + Phosphate + L-Glutamate + 2 H+ <=> Asp-tRNA(Asn) + H2O + ATP + L-Glutamine  (cytosol)
   Genes: ert:EUR_22340 or pyg:AWM70_15420 or sale:EPH95_03625 or pyg:AWM70_15430 or plut:EI981_24275

N-Glycan biosynthesis
1. Dolichyl-phosphate beta-glucosyltransferase, EC 2.4.1.117
   Dolichyl phosphate + UDP-glucose + H+ <=> Dolichyl beta-D-glucosyl phosphate + UDP  (cytosol)
   Genes: fra:Francci3_1164
2. GDPmannose:dolichyl-phosphate O-beta-D-mannosyltransferase, EC 2.4.1.83
   H+ + GDP-mannose + Dolichyl phosphate <=> Dolichyl phosphate D-mannose + GDP  (cytosol)
   Genes: roo:G5S37_17040 or fnu:FN1094 or cfi:Celf_1947

Lysine degradation
1. L-Lysine 2,3-aminomutase, EC 5.4.3.2
   L-Lysine <=> L-beta-Lysine  (cytosol)
   Genes: tco:Theco_3323

Biosynthesis of siderophore group nonribosomal peptides
1. Isochorismate pyruvate-hydrolase, EC 3.3.2.1
   Isochorismate + H2O <=> 2,3-Dihydroxy-2,3-dihydrobenzoate + Pyruvate  (cytosol)
   Genes: lbq:CKQ53_17115
2. Isochorismate Pyruvate-Lyase (Salicylate-Forming), EC 4.2.99.21
   Isochorismate => SALC + Pyruvate  (cytosol)
   Genes: amr:AM1_2333

unsaturated, even numbered fatty acid beta-oxidation
1. Atech2, EC 4.2.1.119, 4.2.1.17, 4.2.1.55
   3-Hydroxybutanoyl-CoA <=> H2O + Crotonyl-CoA  (cytosol)
   Genes: dex:HWD60_13890

Xylene degradation
1. 4-Methylcatechol:oxygen 2,3-oxidoreductase(decyclizing), EC 1.13.11.2
   4-Methylcatechol + O2 => 2-Hydroxy-5-methyl-cis,cis-muconic semialdehyde + H+  (cytosol)
   Genes: plut:EI981_11810
2. 3-Methylcatechol:oxygen 2,3-oxidoreductase(decyclizing), EC 1.13.11.2
   3-Methylcatechol + O2 => 2-Hydroxy-6-oxo-hept-2,4-dienoate + H+  (cytosol)
   Genes: plut:EI981_11810

Carotenoid biosynthesis
1. 15-cis-phytoene:plastoquinone oxidoreductase, EC 1.3.5.5
   15-cis-Phytoene + Plastoquinone <=> (15Z,9'Z)-di-cis-phytofluene + Plastoquinol  (cytosol)
   Genes: anx:ACH33_03330
2. 15,9'-dicis-phytofluene:plastoquinone oxidoreductase, EC 1.3.5.5
   Plastoquinone + (15Z,9'Z)-di-cis-phytofluene <=> Plastoquinol + (6E,10Z,12E,14E,16Z,18E,20E,22Z,26E)-2,6,10,14,19,23,27,31-octamethyldotriaconta-2,6,10,12,14,16,18,20,22,26,30-undecaene  (cytosol)
   Genes: anx:ACH33_03330

C5-Branched dibasic acid metabolism
1. Itaconate--CoA ligase (ADP-forming), EC 6.2.1.5
   Itaconate + ATP + CoA <=> Itaconyl-CoA + ADP + Phosphate  (cytosol)
   Genes: plut:EI981_17890 or plen:EIM92_17915

base-degraded thiamine salvage
1. 4-amino-5-aminomethyl-2-methylpyrimidine aminohydrolase, EC 3.5.99.2
   NH3 + Toxopyrimidine => (4-amino-2-methylpyrimidin-5-yl)methanaminium + H2O + H+  (cytosol)
   Genes: pkb:B4V02_05675

citrate lyase activation
1. Atp:3'-Dephospho-Coa 5-Triphosphoribosyltransferase, EC 2.4.2.52, 2.7.8.25
   Dephospho-CoA + ATP <=> 2'-(5''-triphosphoribosyl)-3'-dephospho-CoA + Adenine  (cytosol)
   Genes: auh:AWM75_07060

pyruvate fermentation to acetate and lactate I
1. Pyruvate Dehydrogenase, EC 1.2.1.-, 1.2.1.M10, 1.2.4.1
   NAD + CoA + Pyruvate <=> NADH + CO2 + Acetyl-CoA  (cytosol)
   Genes: plen:EIM92_15555 or plen:EIM92_15570 or pyg:AWM70_08500 or plut:EI981_11410 or plw:D5F53_33060 or plen:EIM92_13715

enterobacterial common antigen biosynthesis
1. Udp-N-Acetyl-D-Glucosamine:Undecaprenyl-Phosphate N-Acetyl-D-Glucosamine Phosphotransferase, EC 2.7.8.33
   UDP-N-acetylglucosamine + Undecaprenylphosphate <=> Undecaprenyl diphospho N-acetyl-glucosamine + UMP  (cytosol)
   Genes: palb:EJC50_28715 or plen:EIM92_06465

Toluene degradation
1. Dienelactone Hydrolase, EC 3.1.1.45
   2-Chloro-5-methyl-cis-dienelactone + H2O <=> 2-Chloro-5-methylmaleylacetate + H+  (cytosol)
   Genes: llu:AKJ09_01258 or kbs:EPA93_11785
2. Dienelactone Hydrolase, EC 3.1.1.45
   3-Chloro-2-methylmaleylacetate + H+ => 3-Chloro-2-methyldienelactone + H2O  (cytosol)
   Genes: llu:AKJ09_01258 or kbs:EPA93_11785

Arachidonic acid metabolism
1. Glutathione: 15-HPETE oxidoreductase, EC 1.11.1.9
   15(S)-HPETE + 2 GSH => Oxidized glutathione + 15(S)-HETE + H2O  (cytosol)
   Genes: pyg:AWM70_20205 or plut:EI981_23315
2. Glutathione: 5-HPETE oxidoreductase, EC 1.11.1.9
   5(S)-HPETE + 2 GSH => 5-HETE + H2O + Oxidized glutathione  (cytosol)
   Genes: pyg:AWM70_20205 or plut:EI981_23315

Biosynthesis of ansamycins
1. 1-deoxy-1-imino-D-erythrose 4-phosphate synthase, EC 2.2.1.1
   Aminofructose 6-phosphate + ribose-5-phosphate <=> Iminoerythrose 4-phosphate + Sedoheptulose7-phosphate  (cytosol)
   Genes: plut:EI981_21810 or apv:Apar_0129

Sesquiterpenoid and triterpenoid biosynthesis
1. squalene mutase (cyclizing), EC 4.2.1.129
   Supraene + H2O => 22-Hopanol  (cytosol)
   Genes: nop:Nos7524_5159 or lfc:LFE_1762
2. squalene mutase (cyclizing), EC 5.4.99.17
   Supraene => Diploptene  (cytosol)
   Genes: nop:Nos7524_5159 or lfc:LFE_1762

superpathway of cytosolic glycolysis (plants), pyruvate dehydrogenase and TCA cycle
1. 2-Oxoglutarate dehydrogenase complex, EC 1.2.1.M9, 1.2.4.2, 1.8.1.4
   NAD + CoA + 2-Oxoglutarate <=> NADH + CO2 + Succinyl-CoA  (cytosol)
   Genes: plen:EIM92_15570 or plw:D5F53_33060 or plen:EIM92_13715

beta-alanine biosynthesis II
1. Propionate--Coa Ligase, EC 6.2.1.1, 6.2.1.17
   ATP + CoA + Propionate => PPi + AMP + H+ + Propionyl-CoA  (cytosol)
   Genes: plut:EI981_09145 or ppy:PPE_02308

glycerol degradation V
1. Phosphoenolpyruvate:glycerone phosphotransferase, EC 2.7.1.121
   Glycerone + Phosphoenolpyruvate => Pyruvate + Glycerone-phosphate  (cytosol)
   Genes: arca:HC352_05765 or aua:M673_19535 or plap:EAO79_14435

nylon-6 oligomer degradation
1. N-(6-Aminohexanoyl)-6-aminohexanoate amidohydrolase, EC 3.5.1.46
   N-(6-Aminohexanoyl)-6-aminohexanoate + H2O <=> 2 Epsilcapramine  (cytosol)
   Genes: ag:BAA05087

Flavone and flavonol biosynthesis
1. beta-D-glucuronoside glucuronosohydrolase, EC 3.2.1.31
   Luteolin 7-O-[beta-D-glucuronosyl-(1->2)-beta-D-glucuronide]-4'-O-beta-D- glucuronide + H2O <=> Luteolin 7-O-beta-D-diglucuronide + beta-D-Glucuronic acid  (cytosol)
   Genes: sacd:HS1genome_1664

trehalose degradation I (low osmolarity)
1. R06113, EC 3.2.1.122, 3.2.1.93
   H2O + Trehalose 6-phosphate <=> beta-D-Glucose + beta-D-Glucose 6-phosphate  (cytosol)
   Genes: bacq:DOE78_24400

cyanate degradation
1. Carbonic acid hydro-lyase, EC 4.2.1.1
   H+ + H2CO3 <=> H2O + CO2  (cytosol)
   Genes: plen:EIM92_15250 or mmin:MMIN_22670 or sur:STAUR_2177 or dey:HYN24_00520 or lwi:UE46_10255

Ethylbenzene degradation
1. R05506, EC 2.3.1.-, 2.3.1.16
   Benzoyl acetyl-CoA + CoA <=> Benzoyl-CoA + Acetyl-CoA  (cytosol)
   Genes: coh:EAV92_15780

dTDP-3-acetamido-alpha-D-fucose biosynthesis
1. acetyl-CoA:dTDP-3-amino-3,6-dideoxy-alpha-D-galactopyranose 3-N-acetyltransferase, EC 2.3.1.197
   dTDP-3-amino-3,6-dideoxy-alpha-D-galactopyranose + Acetyl-CoA => dTDP-3-N-acetyl-alpha-D-fucosamine + CoA + H+  (cytosol)
   Genes: ag:AAS55721

S-methyl-5'-thioadenosine degradation III
1. S-Methyl-5'-Thioadenosine Amidohydrolase, EC 3.5.4.31
   H2O + H+ + 5-Methylthioadenosine <=> 5'-Deoxy-5'-methylthioinosine + NH3  (cytosol)
   Genes: plut:EI981_10560

superpathway of (Kdo)2-lipid A biosynthesis
1. D-Arabinose-5-Phosphate Aldose-Ketose-Isomerase, EC 5.3.1.13
   D-Ribulose5-phosphate <=> D-Arabinose5-phosphate  (cytosol)
   Genes: ntr:B0W44_12585

Lipopolysaccharide biosynthesis
1. CTP:3-deoxy-D-manno-octulosonate cytidylyltransferase, EC 2.7.7.38
   KDO + CTP => CMP-KDO + PPi + H+  (cytosol)
   Genes: lyj:FKV23_08795
2. Udp-2,3-Bis(3-Hydroxytetradecanoyl)Glucosamine:2,3-Bis-(3-Hydroxytetradecanoyl)-Alpha-D-Glucosaminyl-1-Phosphate 2,3-Bis(3-Hydroxytetradecanoyl)-Glucosaminyltransferase, EC 2.4.1.182
   UDP-2,3-bis(3-hydroxytetradecanoyl)glucosamine + Lipid X <=> Lipid A disaccharide + UDP  (cytosol)
   Genes: bacc:BRDCF_p905

fatty acid beta-oxidation II (peroxisome)
1. Acyl-Coa Oxidase, EC 1.3.3.6
   O2 + Hexanoyl-CoA => H2O2 + (2E)-Hexenoyl-CoA  (cytosol)
   Genes: eat:EAT1b_0815 or fnu:FN1424

Steroid degradation
1. Androsta-1,4-Diene-3,17-Dione,Nadh:Oxygen Oxidoreductase (9Alpha-Hydroxylating), EC 1.14.13.142
   1,4-Androstadiene-3,17-dione + NADH + O2 + H+ => 9alpha-Hydroxyandrosta-1,4-diene-3,17-dione + H2O + NAD  (cytosol)
   Genes: mauu:NCTC10437_03926

Isoflavonoid biosynthesis
1. 2',7-dihydroxy-4',5'-methylenedioxyisoflavone reductase, EC 1.3.1.45
   Vestitone + NADP <=> 2'-Hydroformononetin + NADPH + 2 H+  (cytosol)
   Genes: cez:CBP52_12705

nitrate reduction I (denitrification)
1. Trans-Rxn0-239.Cp
   Nitrite [extracellular] + Nitrate [extracellular] <=> Nitrite [cytosol] + Nitrate [cytosol]

L-lysine biosynthesis I
1. L-Aspartate-4-Semialdehyde Hydro-Lyase (Adding Pyruvate And Cyclizing), EC 4.2.1.52
   Pyruvate + L-Aspartate4-semialdehyde => Dihydrodipicolinate + 2 H2O + H+  (cytosol)

poly(ribitol phosphate) wall teichoic acid biosynthesis I (B. subtilis)
1. Udp-N-Acetyl-D-Mannosamine:N-Acetyl-Beta-D-Glucosaminyldiphosphoundecaprenol Beta-1,4-N-Acetylmannosaminyltransferase, EC 2.4.1.187
   Undecaprenyl diphospho N-acetyl-glucosamine + UDP-N-acetyl-D-mannosamine <=> N-Acetyl-beta-D-mannosaminyl-1,4-N-acetyl-D- glucosaminyldiphosphoundecaprenol + UDP  (cytosol)

iron reduction and absorption
1. RXN-9458.ce
   2 Fe2+ [extracellular] <=> 2 Fe2+ [cytosol]

L-methionine biosynthesis IV (archaea)
1. rxn41427_c, EC 2.8.1.m
   3 H+ + H2S + L-Aspartate4-semialdehyde + 2 Reduced-ferredoxins <=> H2O + Homocysteine + 2 Oxidized-ferredoxins  (cytosol)

oleoresin monoterpene volatiles biosynthesis
1. (-)-Beta-Phellandrene Synthase, EC 4.2.3.52
   Geranyldiphosphate => (-)-beta-Phellandrene + PPi + H+  (cytosol)

rubber biosynthesis
1. Farnesyl Diphosphate:Isopentenyl Diphosphate Farnesyl Cistransferase, EC 2.5.1.-
   Isopentenyldiphosphate + Farnesyldiphosphate => trans,trans,cis-Geranylgeranyl diphosphate + PPi + H+  (cytosol)

nitrite-dependent anaerobic methane oxidation
1. R09996
   2 NO <=> O2 + N2  (cytosol)

assimilatory sulfate reduction II
1. SULFITE-REDUCTASE-FERREDOXIN-RXN, EC 1.8.7.1
   3 H2O + H2S + 6 Oxidized-ferredoxins <=> 6 H+ + Sulfite + 6 Reduced-ferredoxins  (cytosol)